Carbohydrate metabolism > fermentation > acetic acid biosynthesis > pyruvate decarboxylase (PDC)
Glycine max, MapMan bin assignment (PLAZA 5.0)

Identifier: 3.11.1.1
Parent bin: Carbohydrate metabolism > fermentation > acetic acid biosynthesis

Genes assigned to this bin (6):
- LOC100787315 (pyruvate decarboxylase 2)
- LOC100776332 (pyruvate decarboxylase 2)
- LOC100809553 (pyruvate decarboxylase 1)
- LOC100789053 (pyruvate decarboxylase 2)
- LOC100777690 (pyruvate decarboxylase 1)
- LOC100782747 (pyruvate decarboxylase 2)
